Pathway: Tyrosine metabolism - Sphingobacterium oryzagri
KEGG pathway sop00350
Organism: Sphingobacterium oryzagri (Prokaryotes > Bacteria > Bacteroidota > Sphingobacterium)
Projected from a reference pathway through KEGG orthologs, so not all of it need apply to this organism.
Only part of this genome's gene assignments is listed here.
Class: Metabolism > Amino acid metabolism

## Reactions
- L-Tyrosine <=> 3-(4-Hydroxyphenyl)pyruvate. L-Tyrosine + 2-Oxoglutarate <=> 3-(4-Hydroxyphenyl)pyruvate + L-Glutamate (R00734, EC 2.6.1.1, 2.6.1.9). Catalysed by aspartate aminotransferase: PQ465_15230; histidinol-phosphate aminotransferase: hisC (PQ465_18200).
